A KEGG organism pathway
Organism: Sporosarcina psychrophila (Prokaryotes > Bacteria > Bacilli > Sporosarcina)
Projected from a reference pathway through KEGG orthologs, so not all of it need apply to this organism.

## Reaction sequence 1
1. Tetrahydrofolate <=> 5,10-Methylenetetrahydrofolate. 5,10-Methylenetetrahydrofolate + Glycine + H2O <=> Tetrahydrofolate + L-Serine (R00945, EC 2.1.2.1). Catalysed by glycine hydroxymethyltransferase: AZE41_19495, AZE41_20805.
2. 5,10-Methylenetetrahydrofolate <=> 5,10-Methenyltetrahydrofolate. 5,10-Methylenetetrahydrofolate + NADP+ <=> 5,10-Methenyltetrahydrofolate + NADPH (R01220, EC 1.5.1.5). Catalysed by methylenetetrahydrofolate dehydrogenase (NADP+) / methenyltetrahydrofolate cyclohydrolase: AZE41_12485.
3. 5,10-Methenyltetrahydrofolate <=> 10-Formyltetrahydrofolate. 5,10-Methenyltetrahydrofolate + H2O <=> 10-Formyltetrahydrofolate + H+ (R01655, EC 3.5.4.9). Catalysed by methylenetetrahydrofolate dehydrogenase (NADP+) / methenyltetrahydrofolate cyclohydrolase: AZE41_12485.
4. 10-Formyltetrahydrofolate <=> Tetrahydrofolate. Tetrahydrofolate + Formate + ATP <=> ADP + Orthophosphate + 10-Formyltetrahydrofolate (R00943, EC 6.3.4.3). Catalysed by formate--tetrahydrofolate ligase: AZE41_07845.

## Further reactions
* L-Cystathionine => L-Cysteine. L-Cystathionine + H2O <=> L-Cysteine + Ammonia + 2-Oxobutanoate (R01001, EC 4.4.1.1). Catalysed by cystathionine gamma-lyase / homocysteine desulfhydrase: AZE41_06760.
* L-Methionine => S-Adenosyl-L-methionine. Orthophosphate + Diphosphate + S-Adenosyl-L-methionine <=> ATP + L-Methionine + H2O (R00177, EC 2.5.1.6). Catalysed by S-adenosylmethionine synthetase: AZE41_05430.
* 5-Methyltetrahydrofolate <=> Tetrahydrofolate. 5-Methyltetrahydrofolate + L-Homocysteine <=> Tetrahydrofolate + L-Methionine (R00946, EC 2.1.1.13). Catalysed by methionine synthase / methylenetetrahydrofolate reductase (NADH): AZE41_03000.
* Tetrahydrofolate <=> 5,10-Methylenetetrahydrofolate. [Protein]-S8-aminomethyldihydrolipoyllysine + Tetrahydrofolate <=> Dihydrolipoylprotein + 5,10-Methylenetetrahydrofolate + Ammonia (R04125, EC 2.1.2.10). Catalysed by glycine cleavage system T protein (aminomethyltransferase): AZE41_12600.
* 5,10-Methylenetetrahydrofolate <=> Dihydrofolate. dUMP + 5,10-Methylenetetrahydrofolate <=> Dihydrofolate + dTMP (R02101, EC 2.1.1.45). Catalysed by thymidylate synthase: AZE41_12240.
* Dihydrofolate <=> Tetrahydrofolate. Tetrahydrofolate + NAD+ <=> Dihydrofolate + NADH + H+ (R00936, EC 1.5.1.3). Catalysed by dihydrofolate reductase: AZE41_12235.
* Dihydrofolate <=> Tetrahydrofolate. Tetrahydrofolate + NADP+ <=> Dihydrofolate + NADPH + H+ (R00939, EC 1.5.1.3). Catalysed by dihydrofolate reductase: AZE41_12235.
* 5,10-Methylenetetrahydrofolate => 5-Methyltetrahydrofolate. 5-Methyltetrahydrofolate + NAD+ <=> 5,10-Methylenetetrahydrofolate + NADH + H+ (R07168, EC 1.5.1.54). Catalysed by methionine synthase / methylenetetrahydrofolate reductase (NADH): AZE41_03000.
* 5,10-Methenyltetrahydrofolate => Folinic acid. Folinic acid <=> 5,10-Methenyltetrahydrofolate + H2O (R02300, EC 2.1.2.10). Catalysed by glycine cleavage system T protein (aminomethyltransferase): AZE41_12600.
* Folinic acid => 5,10-Methenyltetrahydrofolate. ATP + Folinic acid + H+ <=> ADP + Orthophosphate + 5,10-Methenyltetrahydrofolate (R02301, EC 6.3.3.2). Catalysed by 5-formyltetrahydrofolate cyclo-ligase: AZE41_13100.
* 5,10-Methenyltetrahydrofolate => Tetrahydrofolate. 5'-Phosphoribosylglycinamide + 5,10-Methenyltetrahydrofolate + H2O <=> 5'-Phosphoribosyl-N-formylglycinamide + Tetrahydrofolate (R04326, EC 2.1.2.2). Catalysed by phosphoribosylglycinamide formyltransferase 1: AZE41_03215.
* 10-Formyltetrahydrofolate => Tetrahydrofolate. 10-Formyltetrahydrofolate + H2O <=> Formate + Tetrahydrofolate (R00944, EC 3.5.1.10). Catalysed by formyltetrahydrofolate deformylase: AZE41_10195.
* 10-Formyltetrahydrofolate <=> Tetrahydrofolate. 10-Formyltetrahydrofolate + 5'-Phosphoribosylglycinamide <=> Tetrahydrofolate + 5'-Phosphoribosyl-N-formylglycinamide (R04325, EC 2.1.2.2). Catalysed by phosphoribosylglycinamide formyltransferase 1: AZE41_03215.
* 10-Formyltetrahydrofolate <=> Tetrahydrofolate. 10-Formyltetrahydrofolate + 1-(5'-Phosphoribosyl)-5-amino-4-imidazolecarboxamide <=> Tetrahydrofolate + 1-(5'-Phosphoribosyl)-5-formamido-4-imidazolecarboxamide (R04560, EC 2.1.2.3). Catalysed by phosphoribosylaminoimidazolecarboxamide formyltransferase / IMP cyclohydrolase: purH (AZE41_03220).
* Folate => Tetrahydrofolate. Tetrahydrofolate + 2 NAD+ <=> Folate + 2 NADH + 2 H+ (R00937, EC 1.5.1.3). Catalysed by dihydrofolate reductase: AZE41_12235.
* Folate => Tetrahydrofolate. Tetrahydrofolate + 2 NADP+ <=> Folate + 2 NADPH + 2 H+ (R00940, EC 1.5.1.3). Catalysed by dihydrofolate reductase: AZE41_12235.
* Folate <=> Dihydrofolate. Dihydrofolate + NAD+ <=> Folate + NADH + H+ (R02235, EC 1.5.1.3). Catalysed by dihydrofolate reductase: AZE41_12235.
* Folate <=> Dihydrofolate. Dihydrofolate + NADP+ <=> Folate + NADPH + H+ (R02236, EC 1.5.1.3). Catalysed by dihydrofolate reductase: AZE41_12235.

## Other genes on the map
* AZE41_12595: glycine dehydrogenase [K00282; EC 1.4.4.2]
* AZE41_12590: glycine dehydrogenase (aminomethyl-transferring) [K00283; EC 1.4.4.2]
* AZE41_12400: dihydrolipoyl dehydrogenase [K00382; EC 1.8.1.4]
* AZE41_14005: dihydrolipoamide dehydrogenase [K00382; EC 1.8.1.4]
* AZE41_16290: dihydrolipoyl dehydrogenase [K00382; EC 1.8.1.4]

This pathway is One carbon pool by folate - Sporosarcina psychrophila.
KEGG pathway spsy00670
Class: Metabolism > Metabolism of cofactors and vitamins

## Modules complete in this genome
* Tetrahydrofolate biosynthesis, GTP => THF (M00126)
* C1-unit interconversion, prokaryotes (M00140)
* Glycine cleavage system (M00621)
